Protein biosynthesis > organelle machinery > plastidial ribosome > small ribosomal subunit proteome > component psRPS5
Daucus carota, MapMan bin assignment (PLAZA 5.0)

Identifier: 17.7.2.2.5
Parent bin: Protein biosynthesis > organelle machinery > plastidial ribosome > small ribosomal subunit proteome

Genes assigned to this bin (1):
- DCAR_004062
